Pathway: Phenylalanine metabolism - Brachyspira murdochii
KEGG pathway brm00360
Organism: Brachyspira murdochii (Prokaryotes > Bacteria > Spirochaetota > Brachyspira)
Genes are placed on KEGG's reference pathway by orthology. The organism may not use every step.
Class: Metabolism > Amino acid metabolism

## Reactions
4-Hydroxy-2-oxopentanoate => Acetaldehyde. Acetaldehyde + Pyruvate <=> 4-Hydroxy-2-oxopentanoate (R00750, EC 4.1.3.39). Catalysed by 4-hydroxy 2-oxovalerate aldolase: Bmur_0128.
(3S)-3-Hydroxyadipyl-CoA => 3-Oxoadipyl-CoA. (3S)-3-Hydroxyadipyl-CoA + NAD+ <=> 3-Oxoadipyl-CoA + NADH + H+ (R06941, EC 1.1.1.157). Catalysed by 3-hydroxybutyryl-CoA dehydrogenase: Bmur_0223.
Phenylpyruvate <=> L-Phenylalanine. L-Phenylalanine + 2-Oxoglutarate <=> Phenylpyruvate + L-Glutamate (R00694, EC 2.6.1.1, 2.6.1.9). Catalysed by aspartate aminotransferase: Bmur_2610, Bmur_0519; histidinol-phosphate aminotransferase: Bmur_1615, Bmur_1623.
